Pathway: Purine metabolism - Turicibacter sp. H121
KEGG pathway tur00230
Organism: Turicibacter sp. H121 (Prokaryotes > Bacteria > other Bacillota > Turicibacter)
The steps and any description are KEGG's general ones. This genome's genes are matched to them by orthology.
Class: Metabolism > Nucleotide metabolism

[De novo purine biosynthesis, PRPP + glutamine => IMP (module M00048, complete in this genome)]
1) 5-Phospho-alpha-D-ribose 1-diphosphate + L-Glutamine => 5-Phosphoribosylamine. 5-Phosphoribosylamine + Diphosphate + L-Glutamate <=> L-Glutamine + 5-Phospho-alpha-D-ribose 1-diphosphate + H2O (R01072, EC 2.4.2.14). Catalysed by amidophosphoribosyltransferase: AT726_05520.
2) 5-Phosphoribosylamine => 5'-Phosphoribosylglycinamide. ATP + 5-Phosphoribosylamine + Glycine <=> ADP + Orthophosphate + 5'-Phosphoribosylglycinamide (R04144, EC 6.3.4.13). Catalysed by phosphoribosylamine---glycine ligase: AT726_05500.
3) 5'-Phosphoribosylglycinamide => 5'-Phosphoribosyl-N-formylglycinamide. 10-Formyltetrahydrofolate + 5'-Phosphoribosylglycinamide <=> Tetrahydrofolate + 5'-Phosphoribosyl-N-formylglycinamide (R04325, EC 2.1.2.2). Catalysed by phosphoribosylglycinamide formyltransferase 1: AT726_05510.
4) 5'-Phosphoribosyl-N-formylglycinamide => 2-(Formamido)-N1-(5'-phosphoribosyl)acetamidine. ATP + 5'-Phosphoribosyl-N-formylglycinamide + L-Glutamine + H2O <=> ADP + Orthophosphate + 2-(Formamido)-N1-(5'-phosphoribosyl)acetamidine + L-Glutamate (R04463, EC 6.3.5.3). Catalysed by phosphoribosylformylglycinamidine synthase: AT726_05530.
5) 2-(Formamido)-N1-(5'-phosphoribosyl)acetamidine => Aminoimidazole ribotide. ATP + 2-(Formamido)-N1-(5'-phosphoribosyl)acetamidine <=> ADP + Orthophosphate + Aminoimidazole ribotide (R04208, EC 6.3.3.1). Catalysed by phosphoribosylformylglycinamidine cyclo-ligase: AT726_05515.
6) Aminoimidazole ribotide => 5-Carboxyamino-1-(5-phospho-D-ribosyl)imidazole. ATP + Aminoimidazole ribotide + HCO3- <=> ADP + Orthophosphate + 5-Carboxyamino-1-(5-phospho-D-ribosyl)imidazole (R07404, EC 6.3.4.18). Catalysed by 5-(carboxyamino)imidazole ribonucleotide synthase: AT726_05535.
7) 5-Carboxyamino-1-(5-phospho-D-ribosyl)imidazole <=> 1-(5-Phospho-D-ribosyl)-5-amino-4-imidazolecarboxylate (R07405, EC 5.4.99.18). Catalysed by 5-(carboxyamino)imidazole ribonucleotide mutase: AT726_05540.
8) 1-(5-Phospho-D-ribosyl)-5-amino-4-imidazolecarboxylate <=> 1-(5'-Phosphoribosyl)-5-amino-4-(N-succinocarboxamide)-imidazole. ATP + 1-(5-Phospho-D-ribosyl)-5-amino-4-imidazolecarboxylate + L-Aspartate <=> ADP + Orthophosphate + 1-(5'-Phosphoribosyl)-5-amino-4-(N-succinocarboxamide)-imidazole (R04591, EC 6.3.2.6). Catalysed by phosphoribosylaminoimidazole-succinocarboxamide synthase: AT726_05525.
9) 1-(5'-Phosphoribosyl)-5-amino-4-(N-succinocarboxamide)-imidazole <=> 1-(5'-Phosphoribosyl)-5-amino-4-imidazolecarboxamide. 1-(5'-Phosphoribosyl)-5-amino-4-(N-succinocarboxamide)-imidazole <=> Fumarate + 1-(5'-Phosphoribosyl)-5-amino-4-imidazolecarboxamide (R04559, EC 4.3.2.2). Catalysed by adenylosuccinate lyase: AT726_06385.
10) 1-(5'-Phosphoribosyl)-5-amino-4-imidazolecarboxamide => 1-(5'-Phosphoribosyl)-5-formamido-4-imidazolecarboxamide. 10-Formyltetrahydrofolate + 1-(5'-Phosphoribosyl)-5-amino-4-imidazolecarboxamide <=> Tetrahydrofolate + 1-(5'-Phosphoribosyl)-5-formamido-4-imidazolecarboxamide (R04560, EC 2.1.2.3). Catalysed by phosphoribosylaminoimidazolecarboxamide formyltransferase / IMP cyclohydrolase: purH (AT726_05505).
11) 1-(5'-Phosphoribosyl)-5-formamido-4-imidazolecarboxamide <=> IMP. IMP + H2O <=> 1-(5'-Phosphoribosyl)-5-formamido-4-imidazolecarboxamide (R01127, EC 3.5.4.10). Catalysed by phosphoribosylaminoimidazolecarboxamide formyltransferase / IMP cyclohydrolase: purH.

[Guanine ribonucleotide biosynthesis, IMP => GDP,GTP (module M00050, partly present)]
1) IMP => Xanthosine 5'-phosphate. IMP + NAD+ + H2O <=> Xanthosine 5'-phosphate + NADH + H+ (R01130, EC 1.1.1.205). Catalysed by IMP dehydrogenase: AT726_05550.
2) Xanthosine 5'-phosphate => GMP. ATP + Xanthosine 5'-phosphate + Ammonia <=> AMP + Diphosphate + GMP (R01230, EC 6.3.5.2). Catalysed by GMP synthase (glutamine-hydrolysing): AT726_05090. Alternatively: ATP + Xanthosine 5'-phosphate + L-Glutamine + H2O <=> AMP + Diphosphate + GMP + L-Glutamate (R01231, EC 6.3.5.2). Catalysed by GMP synthase (glutamine-hydrolysing): AT726_05090.
3) GMP <=> GDP. ATP + GMP <=> ADP + GDP (R00332, EC 2.7.4.8). Catalysed by guanylate kinase: AT726_01560.
4) GDP <=> GTP. Reaction R00330. No gene is listed for this step.

[Adenine ribonucleotide degradation, AMP => Urate (module M00958, partly present)]
1) AMP => IMP. Reaction R00181. No gene is listed for this step.
2) IMP => Inosine. IMP + H2O <=> Inosine + Orthophosphate (R01126, EC 3.1.3.5). Catalysed by 5'-nucleotidase: AT726_02085, AT726_02090; 5'/3'-nucleotidase: AT726_07825.
3) From the substrate of step 1: AMP => Adenosine. AMP + H2O <=> Adenosine + Orthophosphate (R00183, EC 3.1.3.5). Catalysed by 5'-nucleotidase: AT726_02085, AT726_02090; 5'/3'-nucleotidase: AT726_07825.
4) Adenosine => Inosine. Adenosine + H2O <=> Inosine + Ammonia (R01560, EC 3.5.4.4). Catalysed by purine-nucleoside/S-methyl-5'-thioadenosine phosphorylase / adenosine deaminase: AT726_10020.
5) Inosine <=> Hypoxanthine. Inosine + Orthophosphate <=> Hypoxanthine + alpha-D-Ribose 1-phosphate (R01863, EC 2.4.2.1). Catalysed by purine-nucleoside phosphorylase: AT726_01805; purine-nucleoside/S-methyl-5'-thioadenosine phosphorylase / adenosine deaminase: AT726_10020.
6) Hypoxanthine => Xanthine. Reaction R01768 or R01769. No gene is listed for this step.
7) Xanthine => Urate. Reaction R02103 or R02107. No gene is listed for this step.

[Adenine ribonucleotide biosynthesis, IMP => ADP,ATP (module M00049, partly present)]
1) IMP => N6-(1,2-Dicarboxyethyl)-AMP. GTP + IMP + L-Aspartate <=> GDP + Orthophosphate + N6-(1,2-Dicarboxyethyl)-AMP (R01135, EC 6.3.4.4). Catalysed by adenylosuccinate synthase: AT726_06355.
2) N6-(1,2-Dicarboxyethyl)-AMP => AMP. N6-(1,2-Dicarboxyethyl)-AMP <=> Fumarate + AMP (R01083, EC 4.3.2.2). Catalysed by adenylosuccinate lyase: AT726_06385.
3) AMP <=> ADP. ATP + AMP <=> 2 ADP (R00127, EC 2.7.4.3). Catalysed by adenylate kinase: AT726_06770.
4) ADP <=> ATP. Reaction R00331. No gene is listed for this step.

[Guanine ribonucleotide degradation, GMP => Urate (module M00959, partly present)]
1) GMP => Guanosine. GMP + H2O <=> Guanosine + Orthophosphate (R01227, EC 3.1.3.5). Catalysed by 5'-nucleotidase: AT726_02085, AT726_02090; 5'/3'-nucleotidase: AT726_07825.
2) Guanosine <=> Guanine. Guanosine + Orthophosphate <=> Guanine + alpha-D-Ribose 1-phosphate (R02147, EC 2.4.2.1). Catalysed by purine-nucleoside phosphorylase: AT726_01805; purine-nucleoside/S-methyl-5'-thioadenosine phosphorylase / adenosine deaminase: AT726_10020.
3) Guanine => Xanthine. Guanine + H2O <=> Xanthine + Ammonia (R01676, EC 3.5.4.3). Catalysed by guanine deaminase: AT726_08045.
4) Xanthine => Urate. Reaction R02103 or R02107. No gene is listed for this step.

[Further reactions]
D-Ribose 5-phosphate => 5-Phospho-alpha-D-ribose 1-diphosphate. ATP + D-Ribose 5-phosphate <=> AMP + 5-Phospho-alpha-D-ribose 1-diphosphate (R01049, EC 2.7.6.1). Catalysed by ribose-phosphate pyrophosphokinase: AT726_05570.
1-(5'-Phosphoribosyl)-5-amino-4-imidazolecarboxamide <=> 5-Amino-4-imidazolecarboxyamide. 1-(5'-Phosphoribosyl)-5-amino-4-imidazolecarboxamide + Diphosphate <=> 5-Amino-4-imidazolecarboxyamide + 5-Phospho-alpha-D-ribose 1-diphosphate (R04378, EC 2.4.2.7). Catalysed by adenine phosphoribosyltransferase: AT726_01920, AT726_04030.
Adenine => Hypoxanthine. Adenine + H2O <=> Hypoxanthine + Ammonia (R01244, EC 3.5.4.2). Catalysed by adenine deaminase: AT726_11850.
Hypoxanthine => IMP. IMP + Diphosphate <=> Hypoxanthine + 5-Phospho-alpha-D-ribose 1-diphosphate (R01132, EC 2.4.2.8). Catalysed by hypoxanthine phosphoribosyltransferase: AT726_05270.
Adenine <=> Deoxyadenosine. Deoxyadenosine + Orthophosphate <=> Adenine + 2-Deoxy-D-ribose 1-phosphate (R02557, EC 2.4.2.1). Catalysed by purine-nucleoside phosphorylase: AT726_01805.
dAMP <=> dADP. ATP + dAMP <=> ADP + dADP (R01547, EC 2.7.4.3). Catalysed by adenylate kinase: AT726_06770.
dAMP <=> Deoxyadenosine. dAMP + H2O <=> Deoxyadenosine + Orthophosphate (R02088, EC 3.1.3.5). Catalysed by 5'-nucleotidase: AT726_02085, AT726_02090; 5'/3'-nucleotidase: AT726_07825.
Deoxyinosine <=> Hypoxanthine. Deoxyinosine + Orthophosphate <=> Hypoxanthine + 2-Deoxy-D-ribose 1-phosphate (R02748, EC 2.4.2.1). Catalysed by purine-nucleoside phosphorylase: AT726_01805.
AMP <=> Adenine. AMP + Diphosphate <=> Adenine + 5-Phospho-alpha-D-ribose 1-diphosphate (R00190, EC 2.4.2.7). Catalysed by adenine phosphoribosyltransferase: AT726_01920, AT726_04030.
Adenosine <=> Adenine. Adenosine + Orthophosphate <=> Adenine + alpha-D-Ribose 1-phosphate (R01561, EC 2.4.2.1). Catalysed by purine-nucleoside phosphorylase: AT726_01805; purine-nucleoside/S-methyl-5'-thioadenosine phosphorylase / adenosine deaminase: AT726_10020.
Xanthine => Xanthosine 5'-phosphate. Xanthosine 5'-phosphate + Diphosphate <=> Xanthine + 5-Phospho-alpha-D-ribose 1-diphosphate (R02142, EC 2.4.2.22, 2.4.2.8). Catalysed by hypoxanthine phosphoribosyltransferase: AT726_05270; xanthine phosphoribosyltransferase: AT726_06020.
Xanthosine 5'-phosphate => Xanthosine. Xanthosine 5'-phosphate + H2O <=> Xanthosine + Orthophosphate (R02719, EC 3.1.3.5). Catalysed by 5'-nucleotidase: AT726_02085, AT726_02090; 5'/3'-nucleotidase: AT726_07825.
Xanthosine <=> Xanthine. Xanthosine + Orthophosphate <=> Xanthine + alpha-D-Ribose 1-phosphate (R02297, EC 2.4.2.1). Catalysed by purine-nucleoside phosphorylase: AT726_01805.
ADP => dADP. dADP + Thioredoxin disulfide + H2O <=> Thioredoxin + ADP (R02017, EC 1.17.4.1). Catalysed by ribonucleoside-diphosphate reductase alpha chain: AT726_00915; ribonucleoside-diphosphate reductase beta chain: AT726_00910.
Guanine => GMP. GMP + Diphosphate <=> Guanine + 5-Phospho-alpha-D-ribose 1-diphosphate (R01229, EC 2.4.2.22, 2.4.2.8). Catalysed by hypoxanthine phosphoribosyltransferase: AT726_05270; xanthine phosphoribosyltransferase: AT726_06020.
GDP => dGDP. dGDP + Thioredoxin disulfide + H2O <=> GDP + Thioredoxin (R02019, EC 1.17.4.1). Catalysed by ribonucleoside-diphosphate reductase alpha chain: AT726_00915; ribonucleoside-diphosphate reductase beta chain: AT726_00910.
dGTP => dGMP. dGTP + H2O <=> dGMP + Diphosphate (R01855, EC 3.6.1.-). Catalysed by XTP/dITP diphosphohydrolase: AT726_09985.
dGMP <=> Deoxyguanosine. dGMP + H2O <=> Deoxyguanosine + Orthophosphate (R01968, EC 3.1.3.5). Catalysed by 5'-nucleotidase: AT726_02085, AT726_02090; 5'/3'-nucleotidase: AT726_07825.
dGMP <=> dGDP. ATP + dGMP <=> ADP + dGDP (R02090, EC 2.7.4.8). Catalysed by guanylate kinase: AT726_01560.
N6-Succino-2-amino-2'-deoxyadenylate => dZMP. N6-Succino-2-amino-2'-deoxyadenylate <=> dZMP + Fumarate (R12851, EC 4.3.2.2). Catalysed by adenylosuccinate lyase: AT726_06385.
dZMP => dZDP. dZMP + ATP <=> dZDP + ADP (R12852, EC 2.7.4.8). Catalysed by guanylate kinase: AT726_01560.
Deoxyguanosine <=> Guanine. Deoxyguanosine + Orthophosphate <=> Guanine + 2-Deoxy-D-ribose 1-phosphate (R01969, EC 2.4.2.1). Catalysed by purine-nucleoside phosphorylase: AT726_01805.
GTP => Guanosine 3'-diphosphate 5'-triphosphate. ATP + GTP <=> AMP + Guanosine 3'-diphosphate 5'-triphosphate (R00429, EC 2.7.6.5). Catalysed by GTP diphosphokinase / guanosine-3',5'-bis(diphosphate) 3'-diphosphatase: AT726_01915; GTP pyrophosphokinase: AT726_03005.
Guanosine 3'-diphosphate 5'-triphosphate <=> Guanosine 3',5'-bis(diphosphate). Guanosine 3'-diphosphate 5'-triphosphate + H2O <=> Guanosine 3',5'-bis(diphosphate) + Orthophosphate (R03409, EC 3.6.1.11, 3.6.1.40). Catalysed by exopolyphosphatase / guanosine-5'-triphosphate,3'-diphosphate pyrophosphatase: AT726_03845.
Guanosine 3',5'-bis(diphosphate) <=> GDP. Guanosine 3',5'-bis(diphosphate) + H2O <=> GDP + Diphosphate (R00336, EC 3.1.7.2). Catalysed by GTP diphosphokinase / guanosine-3',5'-bis(diphosphate) 3'-diphosphatase: AT726_01915.
ITP => IDP. ITP + H2O <=> IDP + Orthophosphate (R00719, EC 3.6.1.73). Catalysed by inosine/xanthosine triphosphatase: yjjX (AT726_10405).
ITP => IMP. ITP + H2O <=> IMP + Diphosphate (R00720, EC 3.6.1.66). Catalysed by XTP/dITP diphosphohydrolase: AT726_09985.
ADP-ribose => D-Ribose 5-phosphate. ADP-ribose + H2O <=> AMP + D-Ribose 5-phosphate (R01054, EC 3.6.1.13, 3.6.1.-). Catalysed by ADP-ribose diphosphatase: AT726_11595.
alpha-D-Ribose 1-phosphate <=> D-Ribose 5-phosphate (R01057, EC 5.4.2.2, 5.4.2.7). Catalysed by phosphoglucomutase: AT726_08790; phosphopentomutase: AT726_11615.
XTP => Xanthosine 5'-phosphate. XTP + H2O <=> Xanthosine 5'-phosphate + Diphosphate (R02720, EC 3.6.1.66). Catalysed by XTP/dITP diphosphohydrolase: AT726_09985.
dITP => 2'-Deoxyinosine 5'-phosphate. dITP + H2O <=> 2'-Deoxyinosine 5'-phosphate + Diphosphate (R03531, EC 3.6.1.66). Catalysed by XTP/dITP diphosphohydrolase: AT726_09985.
2',3'-Cyclic AMP => 3'-AMP. 2',3'-Cyclic AMP + H2O <=> 3'-AMP (R03537, EC 3.1.4.16). Catalysed by 2',3'-cyclic-nucleotide 2'-phosphodiesterase / 3'-nucleotidase: AT726_11790; 2',3'-cyclic-nucleotide 2'-phosphodiesterase: AT726_09635.
3'-AMP => Adenosine. 3'-AMP + H2O <=> Adenosine + Orthophosphate (R01562, EC 3.1.3.6). Catalysed by 2',3'-cyclic-nucleotide 2'-phosphodiesterase / 3'-nucleotidase: AT726_11790; 5'/3'-nucleotidase: AT726_07825.
2',3'-Cyclic GMP => Guanosine 3'-phosphate. 2',3'-Cyclic GMP + H2O <=> Guanosine 3'-phosphate (R05135, EC 3.1.4.16). Catalysed by 2',3'-cyclic-nucleotide 2'-phosphodiesterase / 3'-nucleotidase: AT726_11790; 2',3'-cyclic-nucleotide 2'-phosphodiesterase: AT726_09635.
Guanosine 3'-phosphate => Guanosine. Guanosine 3'-phosphate + H2O <=> Guanosine + Orthophosphate (R02148, EC 3.1.3.6). Catalysed by 2',3'-cyclic-nucleotide 2'-phosphodiesterase / 3'-nucleotidase: AT726_11790; 5'/3'-nucleotidase: AT726_07825.

[Modules complete in this genome]
De novo purine biosynthesis, PRPP + glutamine => IMP (M00048)
PRPP biosynthesis, ribose-5P => PRPP (M00005)
